Organism: Panicum virgatum
Source: SwitchgrassCyc enzyme list, placed on PMN pathways by enzyme name (computationally predicted pathway/genome database)

Reaction steps:
1. L-aspartate + 2-oxoglutarate <=> oxaloacetate + L-glutamate (EC 2.6.1.1)
   enzyme: aspartate transaminase, encoded by Pavir.1NG128000, Pavir.1NG506000, Pavir.1NG442619, Pavir.3NG140787, Pavir.3NG140790, Pavir.5NG507000, Pavir.9KG011900, Pavir.9KG380900, Pavir.3NG140788, Pavir.9KG308179, Pavir.3KG123809, Pavir.1KG519200, Pavir.1KG178300, Pavir.5KG554400, Pavir.4NG023200
2. oxaloacetate + NADH + H+ <=> (S)-malate + NAD+ (EC 1.1.1.37)
   enzyme: malate dehydrogenase, encoded by Pavir.7KG279000, Pavir.2KG446000, Pavir.6NG362700, Pavir.6NG143300, Pavir.2KG540400, Pavir.5NG473400, Pavir.5NG491300, Pavir.5NG039100, Pavir.3NG180387, Pavir.3NG180401, Pavir.3NG266700, Pavir.9KG186800, Pavir.3NG177216, Pavir.9KG307474, Pavir.6KG272200, Pavir.3KG164800, Pavir.3KG217600, Pavir.6KG413200, Pavir.3KG562000, Pavir.3KG217500, Pavir.5KG515900, Pavir.7NG273600, Pavir.5KG055100, Pavir.5KG546100, Pavir.2NG600600, Pavir.9NG587114, Pavir.9NG074500, Pavir.2NG499600, Pavir.9NG301600

Genes (44): Pavir.1NG128000, Pavir.1NG506000, Pavir.1NG442619, Pavir.3NG140787, Pavir.3NG140790, Pavir.5NG507000, Pavir.9KG011900, Pavir.9KG380900, Pavir.3NG140788, Pavir.9KG308179, Pavir.3KG123809, Pavir.1KG519200, Pavir.1KG178300, Pavir.5KG554400, Pavir.4NG023200, Pavir.7KG279000, Pavir.2KG446000, Pavir.6NG362700, Pavir.6NG143300, Pavir.2KG540400, Pavir.5NG473400, Pavir.5NG491300, Pavir.5NG039100, Pavir.3NG180387, Pavir.3NG180401, Pavir.3NG266700, Pavir.9KG186800, Pavir.3NG177216, Pavir.9KG307474, Pavir.6KG272200, Pavir.3KG164800, Pavir.3KG217600, Pavir.6KG413200, Pavir.3KG562000, Pavir.3KG217500, Pavir.5KG515900, Pavir.7NG273600, Pavir.5KG055100, Pavir.5KG546100, Pavir.2NG600600, Pavir.9NG587114, Pavir.9NG074500, Pavir.2NG499600, Pavir.9NG301600

This is the pathway L-aspartate degradation II

Identifier: MALATE-ASPARTATE-SHUTTLE-PWY
Pathway class: Generation of Precursor Metabolites and Energy
Evidence in the reference record: computational

Summary (from the reference record of this pathway):
In this eukaryotic route of aspartate degradation, aspartate is converted to malate as part of the reversible malate-aspartate shuttle. This pathway spans the mitochondrial and cytoplasmic spaces, transferring reducing equivalents across the mitochondrial membrane. It is one of several shuttle mechanisms used to transfer electrons from cytosolic NADH produced by glycolysis into the mitochondrion, because NADH itself cannot cross the inner mitochondrial membrane. Inside the mitochondrion, NADH can be oxidized by the electron transport chain to produce ATP.

In the cytosolic reactions of this shuttle shown here, oxaloacetate produced by transamination of aspartate is reduced to malate by electrons from NADH. Malate is transported into the mitochondrial matrix via the malate-α-ketoglutarate carrier. There, malate is oxidized by NAD+ back to oxaloacetate, forming NADH. Mitochondrial oxaloacetate (which also does not readily cross the inner mitochondrial membrane) is transaminated to aspartate, which can be transported back to the cytosol via the glutamate-aspartate carrier. In the cytosol, oxaloacetate is regenerated by transamination of aspartate. Because this shuttle is reversible, electrons from NADH are brought into the mitochondrion when the NADH/NAD+ ratio is higher in the cytosol than in the mitochondrial matrix. The malate-aspartate shuttle yields approximately 3 molecules of ATP per molecule of cytosolic NADH [Voet04].

In mammals, this shuttle is found in liver, heart and kidney. The malate-aspartate shuttle may be present in fungi [PMID 14622413]. In plants, however, a malate/oxaloacetate shuttle has been described [PMID 14671011].

In another route of aspartate degradation in eukaryotes and prokaryotes, aspartate is converted to the corresponding keto acid, oxaloacetate (a TCA cycle I (prokaryotic) intermediate), by the transamination reaction shown here (see pathway L-aspartate degradation I). This reversible reaction also biosynthesizes aspartate (see pathway L-aspartate biosynthesis). In addition, aspartate is a precursor for many other compounds including lysine, threonine, methionine and NAD+ (see aspartate superpathway and pathway L-aspartate biosynthesis). In mammals and most land vertebrates, aspartate can also be degraded by entering the urea cycle at the point of citrulline, and is ultimately converted to fumarate (see pathway urea cycle). In prokaryotes, aspartate can be degraded to fumarate by aspartate ammonia-lyase (see pathway L-glutamate degradation II).
